TPR
Glycine max, PlantGSEA

TPR Transcription Factor Gene Family

Genes (315):
Glyma01g02110, Glyma01g18320, Glyma01g26350, Glyma01g31170, Glyma01g35290, Glyma01g37950, Glyma01g38800, Glyma01g39820, Glyma01g39830, Glyma01g41000, Glyma01g42010, Glyma01g42530, Glyma01g43150, Glyma01g43370, Glyma01g43690, Glyma01g45670, Glyma02g00700, Glyma02g01670, Glyma02g04340, Glyma02g05170, Glyma02g11480, Glyma02g15250, Glyma02g16310, Glyma02g35350, Glyma02g36210,
Glyma02g39460, Glyma02g44970, Glyma03g06600, Glyma03g16440, Glyma03g21690, Glyma03g22210, Glyma03g24410, Glyma03g24440, Glyma03g25240, Glyma03g27750, Glyma03g28500, Glyma03g28930, Glyma03g31370, Glyma03g32240, Glyma03g32430, Glyma03g33120, Glyma03g33710, Glyma03g35610, Glyma03g36090, Glyma03g37100, Glyma03g37700, Glyma03g40590, Glyma03g40780, Glyma04g04680, Glyma04g04850,
Glyma04g06890, Glyma04g09220, Glyma04g10260, Glyma04g11230, Glyma04g13000, Glyma04g24430, Glyma04g35600, Glyma04g36580, Glyma04g38160, Glyma04g39630, Glyma04g40310, Glyma04g41290, Glyma05g02060, Glyma05g02160, Glyma05g03770, Glyma05g04220, Glyma05g08530, Glyma05g10100, Glyma05g17370, Glyma05g21050, Glyma05g21860, Glyma05g21880, Glyma05g24180, Glyma05g24400, Glyma05g26570,
Glyma05g28260, Glyma05g30040, Glyma05g31280, Glyma05g31320, Glyma05g32290, Glyma05g33500, Glyma05g33710, Glyma05g33810, Glyma05g36660, Glyma06g04950, Glyma06g06970, Glyma06g07850, Glyma06g09350, Glyma06g09720, Glyma06g10220, Glyma06g10970, Glyma06g13570, Glyma06g13730, Glyma06g14460, Glyma06g15250, Glyma06g18330, Glyma06g19430, Glyma06g30000, Glyma06g32850, Glyma06g33850,
Glyma06g34280, Glyma06g35950, Glyma06g38830, Glyma06g38870, Glyma06g39050, Glyma06g39210, Glyma06g39260, Glyma06g39320, Glyma06g39400, Glyma06g46490, Glyma07g00360, Glyma07g03250, Glyma07g03430, Glyma07g03850, Glyma07g04650, Glyma07g06160, Glyma07g14900, Glyma07g27870, Glyma07g33200, Glyma07g33730, Glyma07g35640, Glyma07g36870, Glyma07g37420, Glyma07g39430, Glyma08g00240,
Glyma08g02900, Glyma08g05870, Glyma08g06010, Glyma08g09550, Glyma08g11240, Glyma08g13160, Glyma08g14500, Glyma08g14560, Glyma08g15560, Glyma08g16180, Glyma08g17250, Glyma08g17950, Glyma08g19070, Glyma08g22180, Glyma08g22660, Glyma08g22850, Glyma08g24110, Glyma08g28550, Glyma08g38180, Glyma08g42380, Glyma08g45240, Glyma08g46090, Glyma08g47150, Glyma09g02940, Glyma09g07980,
Glyma09g12000, Glyma09g23980, Glyma09g27330, Glyma09g30970, Glyma09g33830, Glyma09g34720, Glyma09g36250, Glyma09g38790, Glyma10g00640, Glyma10g01720, Glyma10g03520, Glyma10g04130, Glyma10g04320, Glyma10g04500, Glyma10g04660, Glyma10g08710, Glyma10g10110, Glyma10g14580, Glyma10g26070, Glyma10g26210, Glyma10g26770, Glyma10g28800, Glyma10g29120, Glyma10g31190, Glyma10g32710,
Glyma10g33430, Glyma10g35950, Glyma10g37440, Glyma10g41270, Glyma11g01790, Glyma11g02100, Glyma11g02340, Glyma11g02890, Glyma11g03330, Glyma11g05450, Glyma11g05460, Glyma11g06480, Glyma11g10100, Glyma11g18220, Glyma11g29640, Glyma11g31810, Glyma11g36180, Glyma11g37120, Glyma11g37220, Glyma11g38210, Glyma12g01080, Glyma12g01880, Glyma12g02420, Glyma12g03130, Glyma12g10060,
Glyma12g10270, Glyma12g25700, Glyma12g31490, Glyma12g33770, Glyma12g35780, Glyma13g01900, Glyma13g03270, Glyma13g07140, Glyma13g09470, Glyma13g18310, Glyma13g18750, Glyma13g18990, Glyma13g19610, Glyma13g23250, Glyma13g23470, Glyma13g28770, Glyma13g31940, Glyma13g32290, Glyma13g34610, Glyma13g36720, Glyma13g37420, Glyma13g43060, Glyma13g43760, Glyma13g44210, Glyma14g03800,
Glyma14g09200, Glyma14g09840, Glyma14g09950, Glyma14g13090, Glyma14g23650, Glyma14g24940, Glyma14g32700, Glyma14g34640, Glyma14g36130, Glyma15g01060, Glyma15g01580, Glyma15g02320, Glyma15g05920, Glyma15g07380, Glyma15g10290, Glyma15g12420, Glyma15g19450, Glyma15g31810, Glyma15g36830, Glyma15g37960, Glyma15g41110, Glyma15g41950, Glyma15g42670, Glyma16g01240, Glyma16g02600,
Glyma16g02770, Glyma16g09910, Glyma16g09930, Glyma16g10230, Glyma16g10730, Glyma16g17470, Glyma16g23380, Glyma16g29450, Glyma17g01320, Glyma17g03210, Glyma17g03680, Glyma17g09760, Glyma17g09850, Glyma17g11580, Glyma17g12240, Glyma17g14280, Glyma17g14350, Glyma17g14660, Glyma17g17920, Glyma17g17930, Glyma17g20430, Glyma17g32550, Glyma17g35210, Glyma17g35330, Glyma18g01030,
Glyma18g02150, Glyma18g02260, Glyma18g04680, Glyma18g05480, Glyma18g07380, Glyma18g12440, Glyma18g12790, Glyma18g31110, Glyma18g32830, Glyma18g38050, Glyma18g38350, Glyma18g47550, Glyma18g51450, Glyma19g01100, Glyma19g05640, Glyma19g08280, Glyma19g08960, Glyma19g14930, Glyma19g31240, Glyma19g31640, Glyma19g34970, Glyma19g35160, Glyma19g35820, Glyma19g36460, Glyma19g38230,
Glyma19g39720, Glyma19g40290, Glyma19g43260, Glyma19g43490, Glyma20g09370, Glyma20g17620, Glyma20g21270, Glyma20g22910, Glyma20g22950, Glyma20g25980, Glyma20g31640, Glyma20g33930, Glyma20g34190, Glyma20g34890, Glyma20g36330
